A KEGG organism pathway
Organism: Sphingomonas donggukensis (Prokaryotes > Bacteria > Alphaproteobacteria > Sphingomonas)
Projected from a reference pathway through KEGG orthologs, so not all of it need apply to this organism.

Reaction sequence 1
(1) 5-Phospho-alpha-D-ribose 1-diphosphate + L-Glutamine => 5-Phosphoribosylamine. 5-Phosphoribosylamine + Diphosphate + L-Glutamate <=> L-Glutamine + 5-Phospho-alpha-D-ribose 1-diphosphate + H2O (R01072, EC 2.4.2.14). Catalysed by amidophosphoribosyltransferase: purF (M9980_06540).
(2) 5-Phosphoribosylamine => 5'-Phosphoribosylglycinamide. ATP + 5-Phosphoribosylamine + Glycine <=> ADP + Orthophosphate + 5'-Phosphoribosylglycinamide (R04144, EC 6.3.4.13). Catalysed by phosphoribosylamine---glycine ligase: purD (M9980_12540).
(3) 5'-Phosphoribosylglycinamide => 5'-Phosphoribosyl-N-formylglycinamide. 10-Formyltetrahydrofolate + 5'-Phosphoribosylglycinamide <=> Tetrahydrofolate + 5'-Phosphoribosyl-N-formylglycinamide (R04325, EC 2.1.2.2). Catalysed by phosphoribosylglycinamide formyltransferase 1: purN (M9980_04585).
(4) 5'-Phosphoribosyl-N-formylglycinamide => 2-(Formamido)-N1-(5'-phosphoribosyl)acetamidine. ATP + 5'-Phosphoribosyl-N-formylglycinamide + L-Glutamine + H2O <=> ADP + Orthophosphate + 2-(Formamido)-N1-(5'-phosphoribosyl)acetamidine + L-Glutamate (R04463, EC 6.3.5.3). Catalysed by phosphoribosylformylglycinamidine synthase subunit PurS: purS (M9980_06685); phosphoribosylformylglycinamidine synthase subunit PurQ / glutaminase: purQ (M9980_06690); phosphoribosylformylglycinamidine synthase subunit PurL: purL (M9980_07415).
(5) 2-(Formamido)-N1-(5'-phosphoribosyl)acetamidine => Aminoimidazole ribotide. ATP + 2-(Formamido)-N1-(5'-phosphoribosyl)acetamidine <=> ADP + Orthophosphate + Aminoimidazole ribotide (R04208, EC 6.3.3.1). Catalysed by phosphoribosylformylglycinamidine cyclo-ligase: purM (M9980_06455).
(6) Aminoimidazole ribotide => 5-Carboxyamino-1-(5-phospho-D-ribosyl)imidazole. ATP + Aminoimidazole ribotide + HCO3- <=> ADP + Orthophosphate + 5-Carboxyamino-1-(5-phospho-D-ribosyl)imidazole (R07404, EC 6.3.4.18). Catalysed by 5-(carboxyamino)imidazole ribonucleotide synthase: M9980_12590.
(7) 5-Carboxyamino-1-(5-phospho-D-ribosyl)imidazole <=> 1-(5-Phospho-D-ribosyl)-5-amino-4-imidazolecarboxylate (R07405, EC 5.4.99.18). Catalysed by 5-(carboxyamino)imidazole ribonucleotide mutase: purE (M9980_12595).
(8) 1-(5-Phospho-D-ribosyl)-5-amino-4-imidazolecarboxylate <=> 1-(5'-Phosphoribosyl)-5-amino-4-(N-succinocarboxamide)-imidazole. ATP + 1-(5-Phospho-D-ribosyl)-5-amino-4-imidazolecarboxylate + L-Aspartate <=> ADP + Orthophosphate + 1-(5'-Phosphoribosyl)-5-amino-4-(N-succinocarboxamide)-imidazole (R04591, EC 6.3.2.6). Catalysed by phosphoribosylaminoimidazole-succinocarboxamide synthase: M9980_06670.
(9) 1-(5'-Phosphoribosyl)-5-amino-4-(N-succinocarboxamide)-imidazole <=> 1-(5'-Phosphoribosyl)-5-amino-4-imidazolecarboxamide. 1-(5'-Phosphoribosyl)-5-amino-4-(N-succinocarboxamide)-imidazole <=> Fumarate + 1-(5'-Phosphoribosyl)-5-amino-4-imidazolecarboxamide (R04559, EC 4.3.2.2). Catalysed by adenylosuccinate lyase: purB (M9980_10125).
(10) 1-(5'-Phosphoribosyl)-5-amino-4-imidazolecarboxamide => 1-(5'-Phosphoribosyl)-5-formamido-4-imidazolecarboxamide. 10-Formyltetrahydrofolate + 1-(5'-Phosphoribosyl)-5-amino-4-imidazolecarboxamide <=> Tetrahydrofolate + 1-(5'-Phosphoribosyl)-5-formamido-4-imidazolecarboxamide (R04560, EC 2.1.2.3). Catalysed by phosphoribosylaminoimidazolecarboxamide formyltransferase / IMP cyclohydrolase: purH (M9980_00370).
(11) 1-(5'-Phosphoribosyl)-5-formamido-4-imidazolecarboxamide <=> IMP. IMP + H2O <=> 1-(5'-Phosphoribosyl)-5-formamido-4-imidazolecarboxamide (R01127, EC 3.5.4.10). Catalysed by phosphoribosylaminoimidazolecarboxamide formyltransferase / IMP cyclohydrolase: purH.

Reaction sequence 2 (genes listed for only part of it)
(1) AMP => IMP. Reaction R00181. No gene is listed for this step.
(2) IMP => Inosine. IMP + H2O <=> Inosine + Orthophosphate (R01126, EC 3.1.3.5). Catalysed by 5'/3'-nucleotidase: surE (M9980_03935).
(3) From the substrate of step 1: AMP => Adenosine. AMP + H2O <=> Adenosine + Orthophosphate (R00183, EC 3.1.3.5). Catalysed by 5'/3'-nucleotidase: surE.
(4) Adenosine => Inosine. Adenosine + H2O <=> Inosine + Ammonia (R01560, EC 3.5.4.4). Catalysed by purine-nucleoside/S-methyl-5'-thioadenosine phosphorylase / adenosine deaminase: pgeF (M9980_12460).
(5) Inosine <=> Hypoxanthine. Inosine + Orthophosphate <=> Hypoxanthine + alpha-D-Ribose 1-phosphate (R01863, EC 2.4.2.1). Catalysed by purine-nucleoside/S-methyl-5'-thioadenosine phosphorylase / adenosine deaminase: pgeF.
(6) Hypoxanthine => Xanthine. Hypoxanthine + NAD+ + H2O <=> Xanthine + NADH + H+ (R01768, EC 1.17.1.4). Catalysed by xanthine dehydrogenase YagR molybdenum-binding subunit: M9980_00085; xanthine dehydrogenase YagS FAD-binding subunit: M9980_00090; xanthine dehydrogenase YagT iron-sulfur-binding subunit: M9980_00095.
(7) Xanthine => Urate. Xanthine + NAD+ + H2O <=> Urate + NADH + H+ (R02103, EC 1.17.1.4). Catalysed by xanthine dehydrogenase YagR molybdenum-binding subunit: M9980_00085; xanthine dehydrogenase YagS FAD-binding subunit: M9980_00090; xanthine dehydrogenase YagT iron-sulfur-binding subunit: M9980_00095.

Reaction sequence 3
(1) IMP => Xanthosine 5'-phosphate. IMP + NAD+ + H2O <=> Xanthosine 5'-phosphate + NADH + H+ (R01130, EC 1.1.1.205). Catalysed by IMP dehydrogenase: guaB (M9980_04525).
(2) Xanthosine 5'-phosphate => GMP. ATP + Xanthosine 5'-phosphate + Ammonia <=> AMP + Diphosphate + GMP (R01230, EC 6.3.5.2). Catalysed by GMP synthase (glutamine-hydrolysing): guaA (M9980_02690). Alternatively: ATP + Xanthosine 5'-phosphate + L-Glutamine + H2O <=> AMP + Diphosphate + GMP + L-Glutamate (R01231, EC 6.3.5.2). Catalysed by GMP synthase (glutamine-hydrolysing): guaA.
(3) GMP <=> GDP. ATP + GMP <=> ADP + GDP (R00332, EC 2.7.4.8). Catalysed by guanylate kinase: gmk (M9980_09420).
(4) GDP <=> GTP. ATP + GDP <=> ADP + GTP (R00330, EC 2.7.4.6). Catalysed by nucleoside-diphosphate kinase: ndk (M9980_04570).

Reaction sequence 4
(1) IMP => N6-(1,2-Dicarboxyethyl)-AMP. GTP + IMP + L-Aspartate <=> GDP + Orthophosphate + N6-(1,2-Dicarboxyethyl)-AMP (R01135, EC 6.3.4.4). Catalysed by adenylosuccinate synthase: M9980_00865.
(2) N6-(1,2-Dicarboxyethyl)-AMP => AMP. N6-(1,2-Dicarboxyethyl)-AMP <=> Fumarate + AMP (R01083, EC 4.3.2.2). Catalysed by adenylosuccinate lyase: purB.
(3) AMP <=> ADP. ATP + AMP <=> 2 ADP (R00127, EC 2.7.4.3). Catalysed by adenylate kinase: M9980_02650.
(4) ADP <=> ATP. ATP + NDP <=> ADP + Nucleoside triphosphate (R00331, EC 2.7.4.6). Catalysed by nucleoside-diphosphate kinase: ndk.

Reaction sequence 5
(1) ADP => dADP. dADP + Thioredoxin disulfide + H2O <=> Thioredoxin + ADP (R02017, EC 1.17.4.1). Catalysed by ribonucleoside-diphosphate reductase alpha chain: M9980_13320; ribonucleoside-diphosphate reductase beta chain: M9980_13295.
(2) dADP <=> dATP. ATP + dADP <=> ADP + dATP (R01137, EC 2.7.4.6). Catalysed by nucleoside-diphosphate kinase: ndk.
(3) New starting compound: GDP => dGDP. dGDP + Thioredoxin disulfide + H2O <=> GDP + Thioredoxin (R02019, EC 1.17.4.1). Catalysed by ribonucleoside-diphosphate reductase alpha chain: M9980_13320; ribonucleoside-diphosphate reductase beta chain: M9980_13295.
(4) dGDP <=> dGTP. ATP + dGDP <=> ADP + dGTP (R01857, EC 2.7.4.6). Catalysed by nucleoside-diphosphate kinase: ndk.
(5) New starting compound: CDP => dCDP. dCDP + Thioredoxin disulfide + H2O <=> Thioredoxin + CDP (R02024, EC 1.17.4.1). Catalysed by ribonucleoside-diphosphate reductase alpha chain: M9980_13320; ribonucleoside-diphosphate reductase beta chain: M9980_13295.
(6) dCDP => dCTP. ATP + dCDP <=> ADP + dCTP (R02326, EC 2.7.4.6). Catalysed by nucleoside-diphosphate kinase: ndk.
(7) New starting compound: UDP => dUDP. dUDP + Thioredoxin disulfide + H2O <=> Thioredoxin + UDP (R02018, EC 1.17.4.1). Catalysed by ribonucleoside-diphosphate reductase alpha chain: M9980_13320; ribonucleoside-diphosphate reductase beta chain: M9980_13295.
(8) dUDP => dUTP. ATP + dUDP <=> ADP + dUTP (R02331, EC 2.7.4.6). Catalysed by nucleoside-diphosphate kinase: ndk.

Reaction sequence 6
(1) GMP => Guanosine. GMP + H2O <=> Guanosine + Orthophosphate (R01227, EC 3.1.3.5). Catalysed by 5'/3'-nucleotidase: surE.
(2) Guanosine <=> Guanine. Guanosine + Orthophosphate <=> Guanine + alpha-D-Ribose 1-phosphate (R02147, EC 2.4.2.1). Catalysed by purine-nucleoside/S-methyl-5'-thioadenosine phosphorylase / adenosine deaminase: pgeF.
(3) Guanine => Xanthine. Guanine + H2O <=> Xanthine + Ammonia (R01676, EC 3.5.4.3). Catalysed by guanine deaminase: guaD (M9980_02000).
(4) Xanthine => Urate. Reaction R02103 (M9980_00085, M9980_00090, M9980_00095), as in step 7 of reaction sequence 2.

Further reactions
D-Ribose 5-phosphate => 5-Phospho-alpha-D-ribose 1-diphosphate. ATP + D-Ribose 5-phosphate <=> AMP + 5-Phospho-alpha-D-ribose 1-diphosphate (R01049, EC 2.7.6.1). Catalysed by ribose-phosphate pyrophosphokinase: M9980_11820.
AMP => Adenine. AMP + H2O <=> Adenine + D-Ribose 5-phosphate (R00182, EC 3.2.2.4). Catalysed by AMP nucleosidase: M9980_03485.
Adenine => Hypoxanthine. Adenine + H2O <=> Hypoxanthine + Ammonia (R01244, EC 3.5.4.2). Catalysed by adenine deaminase: M9980_03590.
dAMP <=> dADP. ATP + dAMP <=> ADP + dADP (R01547, EC 2.7.4.3). Catalysed by adenylate kinase: M9980_02650.
dAMP <=> Deoxyadenosine. dAMP + H2O <=> Deoxyadenosine + Orthophosphate (R02088, EC 3.1.3.5). Catalysed by 5'/3'-nucleotidase: surE.
Adenosine <=> Adenine. Adenosine + Orthophosphate <=> Adenine + alpha-D-Ribose 1-phosphate (R01561, EC 2.4.2.1). Catalysed by purine-nucleoside/S-methyl-5'-thioadenosine phosphorylase / adenosine deaminase: pgeF.
Xanthosine 5'-phosphate => Xanthosine. Xanthosine 5'-phosphate + H2O <=> Xanthosine + Orthophosphate (R02719, EC 3.1.3.5). Catalysed by 5'/3'-nucleotidase: surE.
ATP => AMP. ATP + H2O <=> AMP + Diphosphate (R00087, EC 3.6.1.9). Catalysed by nucleoside triphosphate diphosphatase: mazG (M9980_05215).
dGTP => dGMP. dGTP + H2O <=> dGMP + Diphosphate (R01855, EC 3.6.1.-). Catalysed by XTP/dITP diphosphohydrolase: rdgB (M9980_08780).
dGMP <=> Deoxyguanosine. dGMP + H2O <=> Deoxyguanosine + Orthophosphate (R01968, EC 3.1.3.5). Catalysed by 5'/3'-nucleotidase: surE.
dGMP <=> dGDP. ATP + dGMP <=> ADP + dGDP (R02090, EC 2.7.4.8). Catalysed by guanylate kinase: gmk.
N6-Succino-2-amino-2'-deoxyadenylate => dZMP. N6-Succino-2-amino-2'-deoxyadenylate <=> dZMP + Fumarate (R12851, EC 4.3.2.2). Catalysed by adenylosuccinate lyase: purB.
dZMP => dZDP. dZMP + ATP <=> dZDP + ADP (R12852, EC 2.7.4.8). Catalysed by guanylate kinase: gmk.
dZDP => dZTP. dZDP + ATP <=> dZTP + ADP (R12853, EC 2.7.4.6). Catalysed by nucleoside-diphosphate kinase: ndk.
dGTP => Deoxyguanosine. dGTP + H2O <=> Deoxyguanosine + Triphosphate (R01856, EC 3.1.5.1). Catalysed by dGTPase: M9980_06875.
GTP => GMP. GTP + H2O <=> GMP + Diphosphate (R00426, EC 3.6.1.9). Catalysed by nucleoside triphosphate diphosphatase: mazG.
GTP => Guanosine 3'-diphosphate 5'-triphosphate. ATP + GTP <=> AMP + Guanosine 3'-diphosphate 5'-triphosphate (R00429, EC 2.7.6.5). Catalysed by GTP diphosphokinase / guanosine-3',5'-bis(diphosphate) 3'-diphosphatase: M9980_01440.
Guanosine 3'-diphosphate 5'-triphosphate <=> Guanosine 3',5'-bis(diphosphate). Guanosine 3'-diphosphate 5'-triphosphate + H2O <=> Guanosine 3',5'-bis(diphosphate) + Orthophosphate (R03409, EC 3.6.1.11, 3.6.1.40). Catalysed by exopolyphosphatase / guanosine-5'-triphosphate,3'-diphosphate pyrophosphatase: M9980_06435, M9980_10755.
Guanosine 3',5'-bis(diphosphate) <=> GDP. Guanosine 3',5'-bis(diphosphate) + H2O <=> GDP + Diphosphate (R00336, EC 3.1.7.2). Catalysed by GTP diphosphokinase / guanosine-3',5'-bis(diphosphate) 3'-diphosphatase: M9980_01440.
IDP <=> ITP. ATP + IDP <=> ADP + ITP (R00722, EC 2.7.4.6). Catalysed by nucleoside-diphosphate kinase: ndk.
ITP => IMP. ITP + H2O <=> IMP + Diphosphate (R00720, EC 3.6.1.66). Catalysed by XTP/dITP diphosphohydrolase: rdgB; nucleoside triphosphate diphosphatase: mazG.
ADP-ribose => D-Ribose 5-phosphate. ADP-ribose + H2O <=> AMP + D-Ribose 5-phosphate (R01054, EC 3.6.1.13, 3.6.1.-). Catalysed by ADP-ribose diphosphatase: M9980_10625.
XTP => Xanthosine 5'-phosphate. XTP + H2O <=> Xanthosine 5'-phosphate + Diphosphate (R02720, EC 3.6.1.66). Catalysed by XTP/dITP diphosphohydrolase: rdgB.
dIDP <=> dITP. ATP + dIDP <=> ADP + dITP (R03530, EC 2.7.4.6). Catalysed by nucleoside-diphosphate kinase: ndk.
dITP => 2'-Deoxyinosine 5'-phosphate. dITP + H2O <=> 2'-Deoxyinosine 5'-phosphate + Diphosphate (R03531, EC 3.6.1.66). Catalysed by XTP/dITP diphosphohydrolase: rdgB.
3'-AMP => Adenosine. 3'-AMP + H2O <=> Adenosine + Orthophosphate (R01562, EC 3.1.3.6). Catalysed by 5'/3'-nucleotidase: surE.
Guanosine 3'-phosphate => Guanosine. Guanosine 3'-phosphate + H2O <=> Guanosine + Orthophosphate (R02148, EC 3.1.3.6). Catalysed by 5'/3'-nucleotidase: surE.
Sulfate => Adenylyl sulfate. ATP + Sulfate <=> Diphosphate + Adenylyl sulfate (R00529, EC 2.7.7.4). Catalysed by bifunctional enzyme CysN/CysC: cysN (M9980_07005); sulfate adenylyltransferase subunit 2: cysD (M9980_07010).
Adenylyl sulfate => 3'-Phosphoadenylyl sulfate. ATP + Adenylyl sulfate <=> ADP + 3'-Phosphoadenylyl sulfate (R00509, EC 2.7.1.25). Catalysed by bifunctional enzyme CysN/CysC: cysN.

The pathway described above: Purine metabolism - Sphingomonas donggukensis
KEGG pathway sdon00230
Class: Metabolism > Nucleotide metabolism

Modules complete in this genome
De novo purine biosynthesis, PRPP + glutamine => IMP (M00048)
Adenine ribonucleotide biosynthesis, IMP => ADP,ATP (M00049)
Guanine ribonucleotide biosynthesis, IMP => GDP,GTP (M00050)
Deoxyribonucleotide biosynthesis, ADP/GDP/CDP/UDP => dATP/dGTP/dCTP/dUTP (M00053)
PRPP biosynthesis, ribose-5P => PRPP (M00005)
Guanine ribonucleotide degradation, GMP => Urate (M00959)
Adenine ribonucleotide degradation, AMP => Urate (M00958)
